Propanoate metabolism - Lederbergia lenta
KEGG pathway blen00640
Organism: Lederbergia lenta (Prokaryotes > Bacteria > Bacilli > Lederbergia)
Derived from the reference map by orthology, which does not show that the pathway is active here.
Class: Metabolism > Carbohydrate metabolism

Propanoyl-CoA metabolism, propanoyl-CoA => succinyl-CoA (module M00741, partly present):
1. Propanoyl-CoA => (S)-Methylmalonyl-CoA. ATP + Propanoyl-CoA + HCO3- <=> ADP + Orthophosphate + (S)-Methylmalonyl-CoA (R01859, EC 6.4.1.3). Catalysed by propionyl-CoA carboxylase beta subunit: NCTC4824_01788.
2. (S)-Methylmalonyl-CoA <=> (R)-Methylmalonyl-CoA. (R)-Methylmalonyl-CoA <=> (S)-Methylmalonyl-CoA (R02765, EC 5.1.99.1). Catalysed by methylmalonyl-CoA/ethylmalonyl-CoA epimerase: mce (NCTC4824_01787).
3. (R)-Methylmalonyl-CoA <=> Succinyl-CoA (R00833, EC 5.4.99.2). Catalysed by methylmalonyl-CoA mutase: mcmB (NCTC4824_01780), mutA (NCTC4824_01781).

Further reactions:
- Propanoyl-CoA <=> Propenoyl-CoA. Electron-transferring flavoprotein + Propanoyl-CoA <=> Reduced electron-transferring flavoprotein + Propenoyl-CoA (R04432, EC 1.3.8.1). Catalysed by butyryl-CoA dehydrogenase: acdA (NCTC4824_03904).
- 3-Oxopropanoate => Acetyl-CoA. 3-Oxopropanoate + CoA + NAD+ <=> Acetyl-CoA + CO2 + NADH + H+ (R00705, EC 1.2.1.18, 1.2.1.27). Catalysed by malonate-semialdehyde dehydrogenase (acetylating) / methylmalonate-semialdehyde dehydrogenase: iolA (NCTC4824_02912).
- 3-Oxopropanoate => Acetyl-CoA. 3-Oxopropanoate + CoA + NADP+ <=> Acetyl-CoA + CO2 + NADPH + H+ (R00706, EC 1.2.1.18). Catalysed by malonate-semialdehyde dehydrogenase (acetylating) / methylmalonate-semialdehyde dehydrogenase: iolA.
- Oxaloacetate + Propanoyl-CoA <=> 2-Methylcitrate. 2-Methylcitrate + CoA <=> Propanoyl-CoA + Oxaloacetate + H2O (R00931, EC 2.3.3.5). Catalysed by 2-methylcitrate synthase: citZ (NCTC4824_01398).
- (Z)-But-2-ene-1,2,3-tricarboxylate <=> (2S,3R)-3-Hydroxybutane-1,2,3-tricarboxylate. (2S,3R)-3-Hydroxybutane-1,2,3-tricarboxylate <=> (Z)-But-2-ene-1,2,3-tricarboxylate + H2O (R04425, EC 4.2.1.99). Catalysed by aconitate hydratase A / 2-methylisocitrate dehydratase: citB (NCTC4824_02399).
- Propanoyl-CoA <=> Propionyladenylate. Propionyladenylate + CoA <=> AMP + Propanoyl-CoA (R00926, EC 6.2.1.1). Catalysed by acetyl-CoA synthetase: acsA_2 (NCTC4824_01230), acsA_3 (NCTC4824_01349), acsA_4 (NCTC4824_01364).
- Propionyladenylate <=> Propanoate. ATP + Propanoate <=> Diphosphate + Propionyladenylate (R01354, EC 6.2.1.1). Catalysed by acetyl-CoA synthetase: acsA_2, acsA_3, acsA_4.
- Propanoyl phosphate <=> Propanoyl-CoA. Propanoyl-CoA + Orthophosphate <=> Propanoyl phosphate + CoA (R00921, EC 2.3.1.8). Catalysed by phosphate acetyltransferase: pta (NCTC4824_03924).
- 2-Oxobutanoate <=> Propanoyl-CoA. 2-Oxobutanoate + CoA <=> Propanoyl-CoA + Formate (R06987, EC 2.3.1.54). Catalysed by formate C-acetyltransferase: pflB (NCTC4824_00229).
- Thiamin diphosphate + 2-Oxobutanoate => 2-(alpha-Hydroxypropyl)thiamine diphosphate. 2-Oxobutanoate + Thiamin diphosphate <=> 2-(alpha-Hydroxypropyl)thiamine diphosphate + CO2 (R10996, EC 1.2.4.4). Catalysed by 2-oxoisovalerate dehydrogenase E1 component subunit alpha: bfmbAa (NCTC4824_01777); 2-oxoisovalerate dehydrogenase E1 component subunit beta: bfmBAB (NCTC4824_01778).
- 2-(alpha-Hydroxypropyl)thiamine diphosphate + Enzyme N6-(lipoyl)lysine <=> Enzyme N6-(S-propyldihydrolipoyl)lysine + Thiamin diphosphate (R10997, EC 1.2.4.4). Catalysed by 2-oxoisovalerate dehydrogenase E1 component subunit alpha: bfmbAa; 2-oxoisovalerate dehydrogenase E1 component subunit beta: bfmBAB.
- Enzyme N6-(S-propyldihydrolipoyl)lysine => Enzyme N6-(dihydrolipoyl)lysine + Propanoyl-CoA. Propanoyl-CoA + Enzyme N6-(dihydrolipoyl)lysine <=> CoA + Enzyme N6-(S-propyldihydrolipoyl)lysine (R10998, EC 2.3.1.168). Catalysed by 2-oxoisovalerate dehydrogenase E2 component (dihydrolipoyl transacylase): pdhC_1 (NCTC4824_01779).
- Enzyme N6-(dihydrolipoyl)lysine => Enzyme N6-(lipoyl)lysine. Enzyme N6-(dihydrolipoyl)lysine + NAD+ <=> Enzyme N6-(lipoyl)lysine + NADH + H+ (R07618, EC 1.8.1.4). Catalysed by dihydrolipoyl dehydrogenase: bfmBC (NCTC4824_01776), pdhD (NCTC4824_02811).
- Propanoate <=> Propanoyl phosphate. ATP + Propanoate <=> ADP + Propanoyl phosphate (R01353, EC 2.7.2.1). Catalysed by acetate kinase: ackA (NCTC4824_01374).
- Acetyl-CoA => Malonyl-CoA. ATP + Acetyl-CoA + HCO3- <=> ADP + Orthophosphate + Malonyl-CoA (R00742, EC 6.4.1.2). Catalysed by acetyl-CoA carboxylase, biotin carboxylase subunit: accC (NCTC4824_01758); acetyl-CoA carboxylase carboxyl transferase subunit alpha: accA (NCTC4824_01392); acetyl-CoA carboxylase carboxyl transferase subunit beta: accD (NCTC4824_01391); acetyl-CoA carboxylase biotin carboxyl carrier protein: accB (NCTC4824_01757), yngHB (NCTC4824_02766).
- (S)-Methylmalonate semialdehyde => Propanoyl-CoA. (S)-Methylmalonate semialdehyde + CoA + NAD+ <=> Propanoyl-CoA + CO2 + NADH + H+ (R00935, EC 1.2.1.27). Catalysed by malonate-semialdehyde dehydrogenase (acetylating) / methylmalonate-semialdehyde dehydrogenase: iolA.
- Succinate <=> Succinyl-CoA. ATP + Succinate + CoA <=> ADP + Orthophosphate + Succinyl-CoA (R00405, EC 6.2.1.5). Catalysed by succinyl-CoA synthetase alpha subunit: sucD (NCTC4824_02681); succinyl-CoA synthetase beta subunit: sucC (NCTC4824_02682).
- Glycerone phosphate => Methylglyoxal. Glycerone phosphate <=> Methylglyoxal + Orthophosphate (R01016, EC 4.2.3.3). Catalysed by methylglyoxal synthase: mgsA (NCTC4824_01202).
- Hydroxyacetone => Propane-1,2-diol. Propane-1,2-diol + NAD+ <=> Hydroxyacetone + NADH + H+ (R10717, EC 1.1.1.6). Catalysed by glycerol dehydrogenase: gldA (NCTC4824_00819).
- (S)-Lactaldehyde <=> Methylglyoxal. (S)-Lactaldehyde + NADP+ <=> Methylglyoxal + NADPH + H+ (R02260, EC 1.1.1.283). Catalysed by methylglyoxal/glyoxal reductase: yvgN_1 (NCTC4824_01462), yvgN_2 (NCTC4824_03084), ytbE (NCTC4824_03172).
- (S)-Lactaldehyde <=> Methylglyoxal. (S)-Lactaldehyde + NAD+ <=> Methylglyoxal + NADH + H+ (R10715, EC 1.1.1.6). Catalysed by glycerol dehydrogenase: gldA.

Compounds on the reference map, across all species:
Acetyl-CoA; Oxaloacetate; Succinate; Thiamin diphosphate; Malonyl-CoA; Succinyl-CoA; beta-Alanine; Propanoyl-CoA; 2-Oxobutanoate; Glycerone phosphate; Propanoate; (S)-Lactate; 3-Oxopropanoate; (S)-Lactaldehyde; Propanal; Acrylic acid; Methylglyoxal; Propane-1,2-diol; (S)-Methylmalonyl-CoA; Propynoate; Lactoyl-CoA; Propenoyl-CoA; 3-Hydroxypropanoate; (R)-Methylmalonyl-CoA; Methylmalonate; 2-Methylcitrate; beta-Alanyl-CoA; Propanoyl phosphate; (Z)-But-2-ene-1,2,3-tricarboxylate; (2S,3R)-3-Hydroxybutane-1,2,3-tricarboxylate; Hydroxyacetone; 3-Hydroxypropionyl-CoA; Propane-1-ol; Propionyladenylate; 2-Hydroxybutanoic acid; 3-Oxopropionyl-CoA; (S)-Methylmalonate semialdehyde; Enzyme N6-(lipoyl)lysine; Enzyme N6-(dihydrolipoyl)lysine; 2-(alpha-Hydroxypropyl)thiamine diphosphate; Enzyme N6-(S-propyldihydrolipoyl)lysine; 2-Methyl-trans-aconitate

Related pathways:
- Glycolysis / Gluconeogenesis; Citrate cycle (TCA cycle); Glycine, serine and threonine metabolism; Cysteine and methionine metabolism; Valine, leucine and isoleucine degradation; beta-Alanine metabolism; Pyruvate metabolism; C5-Branched dibasic acid metabolism; Pantothenate and CoA biosynthesis
